# Vocar.0011s0304 targets

Organism: Volvox carteri
Source: PlantRegMap
Method: promoter scan with the factor's binding motif, no further support

Genes with the motif in their promoter (226):
Vocar.0001s0087, Vocar.0001s0088, Vocar.0001s0153, Vocar.0001s0165, Vocar.0001s0322, Vocar.0001s0384, Vocar.0001s0444, Vocar.0001s0678, Vocar.0001s0683, Vocar.0001s0684, Vocar.0001s0833, Vocar.0001s0847, Vocar.0001s0848, Vocar.0001s0872, Vocar.0001s0875, Vocar.0001s0913, Vocar.0001s0972, Vocar.0001s1040, Vocar.0001s1088, Vocar.0001s1131, Vocar.0001s1167, Vocar.0001s1184, Vocar.0001s1205, Vocar.0001s1243, Vocar.0001s1273,
Vocar.0001s1323, Vocar.0001s1405, Vocar.0001s1444, Vocar.0001s1483, Vocar.0001s1757, Vocar.0002s0017, Vocar.0002s0119, Vocar.0002s0401, Vocar.0002s0402, Vocar.0002s0417, Vocar.0002s0643, Vocar.0003s0210, Vocar.0003s0288, Vocar.0003s0294, Vocar.0003s0415, Vocar.0003s0432, Vocar.0003s0482, Vocar.0004s0024, Vocar.0004s0048, Vocar.0004s0049, Vocar.0004s0171, Vocar.0004s0200, Vocar.0004s0366, Vocar.0004s0419, Vocar.0004s0420,
Vocar.0005s0124, Vocar.0005s0133, Vocar.0005s0149, Vocar.0005s0300, Vocar.0005s0306, Vocar.0005s0323, Vocar.0005s0510, Vocar.0006s0030, Vocar.0006s0121, Vocar.0006s0182, Vocar.0006s0183, Vocar.0006s0473, Vocar.0007s0008, Vocar.0007s0159, Vocar.0007s0192, Vocar.0007s0222, Vocar.0007s0237, Vocar.0007s0254, Vocar.0007s0325, Vocar.0007s0374, Vocar.0008s0021, Vocar.0008s0022, Vocar.0008s0200, Vocar.0008s0333, Vocar.0008s0353,
Vocar.0008s0436, Vocar.0009s0079, Vocar.0009s0101, Vocar.0009s0105, Vocar.0009s0140, Vocar.0009s0147, Vocar.0009s0211, Vocar.0009s0307, Vocar.0009s0349, Vocar.0011s0014, Vocar.0011s0049, Vocar.0011s0075, Vocar.0011s0107, Vocar.0011s0330, Vocar.0011s0331, Vocar.0012s0026, Vocar.0012s0033, Vocar.0012s0100, Vocar.0012s0118, Vocar.0012s0163, Vocar.0012s0175, Vocar.0012s0204, Vocar.0012s0213, Vocar.0012s0248, Vocar.0013s0043,
Vocar.0013s0067, Vocar.0013s0086, Vocar.0013s0103, Vocar.0013s0140, Vocar.0013s0247, Vocar.0014s0027, Vocar.0014s0094, Vocar.0014s0115, Vocar.0014s0176, Vocar.0014s0177, Vocar.0014s0183, Vocar.0014s0213, Vocar.0014s0244, Vocar.0015s0052, Vocar.0015s0190, Vocar.0015s0269, Vocar.0016s0170, Vocar.0016s0215, Vocar.0016s0216, Vocar.0016s0242, Vocar.0016s0253, Vocar.0016s0288, Vocar.0017s0015, Vocar.0017s0026, Vocar.0017s0027,
Vocar.0017s0101, Vocar.0017s0184, Vocar.0018s0159, Vocar.0018s0231, Vocar.0019s0031, Vocar.0019s0069, Vocar.0019s0215, Vocar.0020s0135, Vocar.0020s0173, Vocar.0021s0064, Vocar.0021s0118, Vocar.0021s0160, Vocar.0022s0143, Vocar.0022s0223, Vocar.0023s0047, Vocar.0023s0048, Vocar.0023s0058, Vocar.0023s0172, Vocar.0023s0174, Vocar.0023s0199, Vocar.0024s0135, Vocar.0024s0141, Vocar.0024s0212, Vocar.0024s0236, Vocar.0025s0006,
Vocar.0025s0063, Vocar.0025s0120, Vocar.0025s0172, Vocar.0025s0195, Vocar.0026s0006, Vocar.0026s0080, Vocar.0026s0091, Vocar.0026s0092, Vocar.0027s0008, Vocar.0027s0030, Vocar.0027s0079, Vocar.0027s0090, Vocar.0028s0024, Vocar.0028s0026, Vocar.0028s0027, Vocar.0028s0063, Vocar.0028s0138, Vocar.0028s0149, Vocar.0028s0150, Vocar.0029s0003, Vocar.0029s0015, Vocar.0029s0192, Vocar.0029s0193, Vocar.0030s0047, Vocar.0030s0058,
Vocar.0030s0096, Vocar.0031s0009, Vocar.0031s0029, Vocar.0031s0030, Vocar.0032s0139, Vocar.0032s0140, Vocar.0033s0090, Vocar.0034s0048, Vocar.0034s0104, Vocar.0035s0006, Vocar.0035s0096, Vocar.0036s0099, Vocar.0036s0127, Vocar.0037s0050, Vocar.0037s0134, Vocar.0037s0145, Vocar.0037s0147, Vocar.0038s0042, Vocar.0039s0080, Vocar.0040s0091, Vocar.0040s0101, Vocar.0040s0102, Vocar.0041s0016, Vocar.0041s0049, Vocar.0042s0002,
Vocar.0042s0089, Vocar.0042s0090, Vocar.0042s0091, Vocar.0042s0092, Vocar.0043s0008, Vocar.0043s0009, Vocar.0043s0037, Vocar.0044s0002, Vocar.0045s0007, Vocar.0046s0012, Vocar.0048s0002, Vocar.0048s0003, Vocar.0050s0004, Vocar.0050s0049, Vocar.0051s0014, Vocar.0051s0019, Vocar.0060s0022, Vocar.0061s0030, Vocar.0065s0010, Vocar.0065s0028, Vocar.0067s0007, Vocar.0067s0010, Vocar.0082s0023, Vocar.0201s0001, Vocar.0338s0001,
Vocar.0728s0001
